Xylan Metabolism in Caulobacter vibrioides T5M6
Subsystem of EMBL GEMs Caulobacter vibrioides T5M6, a genome-scale metabolic model of Caulobacter vibrioides T5M6. It holds 6 reactions and 5 genes.
The model file names no subsystems; reactions are grouped by the subsystem or pathway that their identifiers have in BiGG, VMH, KEGG or MetaCyc, so a group may be only a fragment of its pathway.

1. Alpha-glucuronidase, de-branching xylan
   H2O + Xylan (4 backbone units, 1 glcur side chain) <-> D-Glucuronate + Xylotetraose  (cytosol)
   Genes: WP_058349816.1

2. Exo-xylosidase
   3 H2O + Xylotetraose <-> 4 D-Xylose  (cytosol)
   Genes: WP_058347654.1 or WP_058347835.1

3. Exo-xylosidase
   2 H2O + Xylotriose <-> 3 D-Xylose  (cytosol)
   Genes: WP_058347654.1 or WP_058347835.1

4. Exo-xylosidase
   H2O + Xylobiose <-> 2 D-Xylose  (cytosol)
   Genes: WP_058347654.1 or WP_058347835.1

5. Xylanase (endo-acting) (extracellular)
   H2O + Xylan (12 backbone units, 3 glcur side chain) -> Xylan (4 backbone units, 1 glcur side chain) + Xylan (8 backbone units, 2 glcur side chain)  (extracellular space)
   Genes: WP_058347210.1 or WP_058349963.1

6. Xylanase (endo-acting) (extracellular)
   H2O + Xylan (8 backbone units, 2 glcur side chain) -> 2 Xylan (4 backbone units, 1 glcur side chain)  (extracellular space)
   Genes: WP_058347210.1 or WP_058349963.1

Genes: WP_058349816.1, WP_058347210.1, WP_058349963.1, WP_058347654.1, WP_058347835.1